L-alanine degradation via transaminase pathway in Hyaloscypha variabilis F

Class: Amino-acid degradation. Proteins placed by automatic annotation (unreviewed entries).

Other members. Genes: L207DRAFT_533387 (A0A2J6R9N6)
